# Nitrogen metabolism - Azotobacter chroococcum
KEGG pathway acx00910
Organism: Azotobacter chroococcum (Prokaryotes > Bacteria > other Gammaproteobacteria > Azotobacter)
Genes are placed on KEGG's reference pathway by orthology. The organism may not use every step.
Class: Metabolism > Energy metabolism

The biological process of the nitrogen cycle is a complex interplay among different microorganisms catalyzing different reactions, where nitrogen is found in various oxidation states ranging from +5 in nitrate to -3 in ammonia. The core nitrogen cycle involves four reduction pathways and two oxidation pathways. Nitrogen fixation is the process of reducing atmospheric molecular nitrogen to ammonia, a biologically useful reduced form incorporated into amino acids and other vital compounds. The ability of fixing atmospheric nitrogen by the nitrogenase enzyme complex is present in restricted prokaryotes (diazotrophs). The other reduction pathways are assimilatory nitrate reduction and dissimilatory nitrate reduction both for conversion to ammonia, and denitrification. Denitrification is a respiration in which nitrate or nitrite is reduced as a terminal electron acceptor under low oxygen or anoxic conditions, producing gaseous nitrogen compounds (N2, NO and N2O) to the atmosphere. The two oxidation pathways are nitrification and anaerobic ammonium oxidation (anammox). Nitrification is the oxidation of ammonia (NH3) with oxygen into nitrite followed by the oxidation of nitrite into nitrate. The first step is performed by ammonia-oxidizing microorganisms (e.g., Nitrosomonas and Nitrosococcus) and the second step by nitrite-oxidizing microorganisms (e.g., Nitrobacter). Anammox is a biochemical process of oxidizing ammonium (NH4+) into dinitrogen gas (N2) using nitrite as an electron acceptor. It occurs in the anammoxosome, a membrane bound compartment inside the cytoplasm, of anammox bacteria (e.g., Planctomycetes).

## Assimilatory nitrate reduction, nitrate => ammonia (module M00531, complete in this genome)
1. Nitrate <=> Nitrite. Nitrite + Acceptor + H2O <=> Nitrate + Reduced acceptor (R00798, EC 1.7.99.-). Catalysed by assimilatory nitrate reductase catalytic subunit: nasB (Achr_23210).
2. Nitrite => Ammonia. Ammonia + 3 NAD+ + 2 H2O <=> Nitrite + 3 NADH + 3 H+ (R00787, EC 1.7.1.15, 1.7.1.4). Catalysed by nitrite reductase (NADH) large subunit: nasA (Achr_23190); nitrite reductase (NADH) small subunit: nasE (Achr_23200). Alternatively: Ammonia + 3 NADP+ + 2 H2O <=> Nitrite + 3 NADPH + 3 H+ (R00789, EC 1.7.1.4). Catalysed by nitrite reductase [NAD(P)H] small subunit: nasE; nitrite reductase [NAD(P)H] large subunit: nasA.

## Further reactions
- Nitrogen => Ammonia. 16 ATP + Nitrogen + 8 Reduced ferredoxin + 8 H+ + 16 H2O <=> 16 Orthophosphate + 16 ADP + 8 Oxidized ferredoxin + 2 Ammonia + Hydrogen (R05185, EC 1.18.6.1). Catalysed by nitrogenase molybdenum-iron protein alpha chain: nifD (Achr_1270); nitrogenase iron protein NifH: nifH (Achr_1260); nitrogenase molybdenum-iron protein beta chain: nifK (Achr_1280).
- Nitrogen => Ammonia. 12 Reduced ferredoxin + 12 H+ + Nitrogen + 40 ATP + 40 H2O <=> 12 Oxidized ferredoxin + 3 Hydrogen + 2 Ammonia + 40 ADP + 40 Orthophosphate (R12084, EC 1.18.6.2). Catalysed by vanadium-dependent nitrogenase alpha chain: vnfD (Achr_2530); vanadium-dependent nitrogenase beta chain: vnfK (Achr_2510); vanadium nitrogenase delta subunit: vnfG (Achr_2520); vanadium nitrogenase iron protein: vnfH (Achr_2560).
- Ammonia => L-Glutamine. ATP + L-Glutamate + Ammonia <=> ADP + Orthophosphate + L-Glutamine (R00253, EC 6.3.1.2). Catalysed by glutamine synthetase: Achr_3310, spuB (Achr_3330), Achr_13990, glnA (Achr_6100).
- L-Glutamate <=> Ammonia. L-Glutamate + NAD+ + H2O <=> 2-Oxoglutarate + Ammonia + NADH + H+ (R00243, EC 1.4.1.2). Catalysed by glutamate dehydrogenase: Achr_14570.
- L-Glutamate <=> Ammonia. L-Glutamate + NADP+ + H2O <=> 2-Oxoglutarate + Ammonia + NADPH + H+ (R00248, EC 1.4.1.13). Catalysed by glutamate synthase (NADPH) large chain: gltB (Achr_6680); glutamate synthase (NADPH) small chain: gltD (Achr_6690).
- L-Glutamine => L-Glutamate. 2 L-Glutamate + NADP+ <=> L-Glutamine + 2-Oxoglutarate + NADPH + H+ (R00114, EC 1.4.1.13). Catalysed by glutamate synthase (NADPH) large chain: gltB; glutamate synthase (NADPH) small chain: gltD.
- CO2 => HCO3-. HCO3- + H+ <=> CO2 + H2O (R10092, EC 4.2.1.1). Catalysed by carbonic anhydrase: Achr_360; carbonic anhydrase: Achr_31420.

## Other genes on the map
- narK (Achr_23170): Nitrate/nitrite transporter [K02575]

## Modules complete in this genome
- Assimilatory nitrate reduction, nitrate => ammonia (M00531)
- Nitrogen fixation, nitrogen => ammonia (M00175)
